Porphyrin metabolism - Neisseria dentiae
KEGG pathway ndn00860
Organism: Neisseria dentiae (Prokaryotes > Bacteria > Betaproteobacteria > Neisseria)
Genes are placed on KEGG's reference pathway by orthology. The organism may not use every step.
Class: Metabolism > Metabolism of cofactors and vitamins

Heme biosynthesis, plants and bacteria, glutamate => heme (module M00121, complete in this genome)
Step 1: L-Glutamate => L-Glutamyl-tRNA(Glu). tRNA(Glu) + L-Glutamate + ATP <=> L-Glutamyl-tRNA(Glu) + Diphosphate + AMP (R05578, EC 6.1.1.17). Catalysed by glutamyl-tRNA synthetase: H3L92_11725.
Step 2: L-Glutamyl-tRNA(Glu) => (S)-4-Amino-5-oxopentanoate. L-Glutamyl-tRNA(Glu) + NADPH + H+ <=> (S)-4-Amino-5-oxopentanoate + tRNA(Glu) + NADP+ (R04109, EC 1.2.1.70). Catalysed by glutamyl-tRNA reductase: H3L92_06630.
Step 3: (S)-4-Amino-5-oxopentanoate => 5-Aminolevulinate. 5-Aminolevulinate <=> (S)-4-Amino-5-oxopentanoate (R02272, EC 5.4.3.8). Catalysed by glutamate-1-semialdehyde 2,1-aminomutase: hemL (H3L92_00665).
Step 4: 5-Aminolevulinate => Porphobilinogen. 2 5-Aminolevulinate <=> Porphobilinogen + 2 H2O (R00036, EC 4.2.1.24). Catalysed by porphobilinogen synthase: hemB (H3L92_08175).
Step 5: Porphobilinogen => Hydroxymethylbilane. 4 Porphobilinogen + H2O <=> Hydroxymethylbilane + 4 Ammonia (R00084, EC 2.5.1.61). Catalysed by hydroxymethylbilane synthase: hemC (H3L92_02610).
Step 6: Hydroxymethylbilane => Uroporphyrinogen III. Hydroxymethylbilane <=> Uroporphyrinogen III + H2O (R03165, EC 4.2.1.75). Catalysed by uroporphyrinogen-III synthase: H3L92_02775.
Step 7: Uroporphyrinogen III => Coproporphyrinogen III. Uroporphyrinogen III <=> Coproporphyrinogen III + 4 CO2 (R03197, EC 4.1.1.37). Catalysed by uroporphyrinogen decarboxylase: H3L92_02760.
Step 8: Coproporphyrinogen III => Protoporphyrinogen IX. Coproporphyrinogen III + Oxygen <=> Protoporphyrinogen IX + 2 CO2 + 2 H2O (R03220, EC 1.3.3.3). Catalysed by coproporphyrinogen III oxidase: hemF (H3L92_05710). Alternatively: Coproporphyrinogen III + 2 S-Adenosyl-L-methionine <=> Protoporphyrinogen IX + 2 CO2 + 2 L-Methionine + 2 5'-Deoxyadenosine (R06895, EC 1.3.98.3). Catalysed by oxygen-independent coproporphyrinogen III oxidase: hemN (H3L92_10135).
Step 9: Protoporphyrinogen IX => Protoporphyrin. Protoporphyrinogen IX + 3 Acceptor <=> Protoporphyrin + 3 Reduced acceptor (R12605, EC 1.3.99.-). Catalysed by protoporphyrinogen IX oxidase: H3L92_11500.
Step 10: Protoporphyrin => Heme. Protoporphyrin + Fe2+ <=> Heme + 2 H+ (R00310, EC 4.98.1.1). Catalysed by protoporphyrin/coproporphyrin ferrochelatase: H3L92_01630.

Siroheme biosynthesis, glutamyl-tRNA => siroheme (module M00846, complete in this genome)
Step 1: L-Glutamyl-tRNA(Glu) => (S)-4-Amino-5-oxopentanoate. Reaction R04109 (H3L92_06630), as in step 2 of module M00121.
Step 2: (S)-4-Amino-5-oxopentanoate => 5-Aminolevulinate. Reaction R02272 (hemL), as in step 3 of module M00121.
Step 3: 5-Aminolevulinate => Porphobilinogen. Reaction R00036 (hemB), as in step 4 of module M00121.
Step 4: Porphobilinogen => Hydroxymethylbilane. Reaction R00084 (hemC), as in step 5 of module M00121.
Step 5: Hydroxymethylbilane => Uroporphyrinogen III. Reaction R03165 (H3L92_02775), as in step 6 of module M00121.
Step 6: Uroporphyrinogen III => Precorrin 2. 2 S-Adenosyl-L-methionine + Uroporphyrinogen III <=> 2 S-Adenosyl-L-homocysteine + Precorrin 2 (R03194, EC 2.1.1.107). Catalysed by uroporphyrin-III C-methyltransferase / precorrin-2 dehydrogenase / sirohydrochlorin ferrochelatase: cobA (H3L92_02780); uroporphyrin-III C-methyltransferase: H3L92_02770.
Step 7: Precorrin 2 => Sirohydrochlorin. Precorrin 2 + NAD+ <=> Sirohydrochlorin + NADH + H+ (R03947, EC 1.3.1.76). Catalysed by uroporphyrin-III C-methyltransferase / precorrin-2 dehydrogenase / sirohydrochlorin ferrochelatase: cobA.
Step 8: Sirohydrochlorin => Siroheme. Siroheme + 2 H+ <=> Fe2+ + Sirohydrochlorin (R02864, EC 4.99.1.4). Catalysed by uroporphyrin-III C-methyltransferase / precorrin-2 dehydrogenase / sirohydrochlorin ferrochelatase: cobA.

Further reactions
- Coproporphyrin III => Fe-coproporphyrin III. Fe-coproporphyrin III + 2 H+ <=> Coproporphyrin III + Fe2+ (R11329, EC 4.99.1.9). Catalysed by protoporphyrin/coproporphyrin ferrochelatase: H3L92_01630.
- Uroporphyrinogen I => Coproporphyrinogen I. Uroporphyrinogen I <=> Coproporphyrinogen I + 4 CO2 (R04972, EC 4.1.1.37). Catalysed by uroporphyrinogen decarboxylase: H3L92_02760.
- Fe2+ => Fe3+. Oxygen + 4 Fe2+ + 4 H+ <=> 4 Fe3+ + 2 H2O (R00078, EC 1.16.3.1). Catalysed by bacterioferritin: bfr (H3L92_06890), bfr (H3L92_06895).

Modules complete in this genome
- Heme biosynthesis, plants and bacteria, glutamate => heme (M00121)
- Siroheme biosynthesis, glutamyl-tRNA => siroheme (M00846)
